CoA synthesis in Acidaminococcus fermentans DSM 20731
Subsystem of AGORA2 Acidaminococcus fermentans DSM 20731, a genome-scale metabolic model of Acidaminococcus fermentans DSM 20731, version 2.01. It holds 11 reactions and 10 genes.

reaction | equation | compartment | EC | gene rule | PMID
2DHPL: 2 dehydropantoate formaldehyde lyase 3 methyl 2 oxobutanoate forming | 2-Dehydropantoate <=> 3-methyl-2-oxobutanoate + formaldehyde | cytosol | - | g.2555.peg.102 or g.2555.peg.740 | -
ACPS1: acyl-carrier protein synthase | apoprotein + CoA => acyl carrier protein + H+ + adenosine 3,5-bismonophosphate(4-) | cytosol | 2.7.8.7 | g.2555.peg.248 | -
DPRr: 2 dehydropantoate 2 reductase | 2-Dehydropantoate + H+ + NADPH <=> NADP+ + (R)-Pantoate | cytosol | 1.1.1.169 | g.2555.peg.980 | -
PANTS: pantothenate synthase | beta-alanine + ATP + (R)-Pantoate => AMP + H+ + (R)-Pantothenate + Diphosphate | cytosol | 6.3.2.1 | 591001.3.798.peg | -
PNTK: Pantothenate Kinase | ATP + (R)-Pantothenate => D-4-Phosphopantothenate + ADP + H+ | cytosol | 2.7.1.33 | 591001.3.1577_9.peg | -
PPNCL3: Phosphopantothenate-Cysteine Ligase | D-4-Phosphopantothenate + ATP + L-cysteine => N-((R)-4-Phosphopantothenoyl)-L-cysteine + AMP + H+ + Diphosphate | cytosol | 6.3.2.-, 6.3.2.5 | 591001.3.peg.1397 | -
PPCDC: Phosphopantothenoylcysteine Decarboxylase | N-((R)-4-Phosphopantothenoyl)-L-cysteine + H+ => CO2 + Pantetheine 4-phosphate | cytosol | 4.1.1.36 | 591001.3.1397.peg | -
PTPAT: Phosphopantetheine Adenylyltransferase (Ec 2.7.7.3) | ATP + H+ + Pantetheine 4-phosphate => Dephospho-CoA + Diphosphate | cytosol | - | 591001.3.1382_15.peg | -
DPCOAK: Dephospho Coenzyme A Kinase | ATP + Dephospho-CoA => ADP + CoA + H+ | cytosol | 2.7.1.24 | 591001.3.471_12.peg | -
r0578: ATP:Pantothenate 4-Phosphotransferase | ATP + pantetheine <=> ADP + H+ + Pantetheine 4-phosphate | cytosol | 2.7.1.33 | 591001.3.1577_9.peg | -
r0671: (R)-4-Phosphopantothenate:L-Cysteine Ligase Ec:6.3.2.5 | D-4-Phosphopantothenate + CTP + L-cysteine => N-((R)-4-Phosphopantothenoyl)-L-cysteine + CMP + H+ + Diphosphate | cytosol | 6.3.2.5 | 591001.3.1397.peg | -

Genes: g.2555.peg.102, g.2555.peg.740, g.2555.peg.248, 591001.3.471_12.peg, g.2555.peg.980, 591001.3.798.peg, 591001.3.1577_9.peg, 591001.3.1397.peg, 591001.3.peg.1397, 591001.3.1382_15.peg